Siroheme biosynthesis in Maridesulfovibrio gilichinskyi

Class: Porphyrin-containing compound metabolism. Proteins placed by automatic annotation (unreviewed entries).

Sub-pathway: sirohydrochlorin from precorrin-2
Step 1 of 1: precorrin-2 dehydrogenase (EC 1.3.1.76). Genes: SAMN06295933_0647 (A0A1X7CC22)
  precorrin-2 + NAD(+) = sirohydrochlorin + NADH + 2 H(+) [RHEA:15613]

Not placed at a step:
Other members. Genes: SAMN06295933_2659 (A0A1X7E644)
